L-cysteine biosynthesis in Pandoraea eparura

Class: Amino-acid biosynthesis. Proteins placed by automatic annotation (unreviewed entries).

Sub-pathway: L-cysteine from L-serine
Step 2 of 2: cysteine synthase (EC 2.5.1.47). Genes: cysM (PEP31012_02762, A0A5E4VP29)
  O-acetyl-L-serine + hydrogen sulfide = L-cysteine + acetate [RHEA:14829]
